L-cysteine biosynthesis in Burkholderia thailandensis E264

Class: Amino-acid biosynthesis. Proteins placed by automatic annotation (unreviewed entries).

Sub-pathway: L-cysteine from L-serine
Step 2 of 2: cysteine synthase (EC 2.5.1.47). Genes: cysM (BTH_I1646, Q2SY16)
  O-acetyl-L-serine + hydrogen sulfide = L-cysteine + acetate [RHEA:14829]
